Organism: Aeromicrobium fastidiosum. Proteins placed by automatic annotation (unreviewed entries).

Sub-pathway: (S)-dihydroorotate from bicarbonate
Step 1 of 3: carbamoyl-phosphate synthase (glutamine-hydrolyzing) (EC 6.3.5.5); glutaminase (EC 3.5.1.2). Genes: carA (ESP62_012090, A0A641AK35)
  hydrogencarbonate + L-glutamine + 2 ATP + H2O = carbamoyl phosphate + L-glutamate + 2 ADP + phosphate + 2 H(+) [RHEA:18633]
  L-glutamine + H2O = L-glutamate + NH4(+) [RHEA:15889]
Step 1 of 3: carbamoyl-phosphate synthase (glutamine-hydrolyzing) (EC 6.3.5.5); carbamoyl-phosphate synthase (ammonia) (EC 6.3.4.16). Genes: carB (ESP62_012095, A0A641AKG2)
  hydrogencarbonate + L-glutamine + 2 ATP + H2O = carbamoyl phosphate + L-glutamate + 2 ADP + phosphate + 2 H(+) [RHEA:18633]
  hydrogencarbonate + NH4(+) + 2 ATP = carbamoyl phosphate + 2 ADP + phosphate + 2 H(+) [RHEA:18029]
Step 2 of 3: aspartate carbamoyltransferase (EC 2.1.3.2). Genes: pyrB (ESP62_012080, A0A641ALD1)
  carbamoyl phosphate + L-aspartate = N-carbamoyl-L-aspartate + phosphate + H(+) [RHEA:20013]
Step 3 of 3: dihydroorotase (EC 3.5.2.3). Genes: pyrC (ESP62_012085, A0A641AMM1)
  (S)-dihydroorotate + H2O = N-carbamoyl-L-aspartate + H(+) [RHEA:24296]

Sub-pathway: orotate from (S)-dihydroorotate (quinone route)
Step 1 of 1: dihydroorotate dehydrogenase (quinone) (EC 1.3.5.2). Genes: pyrD (ESP62_015435, A0A641ALD4)
  (S)-dihydroorotate + a quinone = orotate + a quinol [RHEA:30187]

Sub-pathway: UMP from orotate
Step 1 of 2: orotate phosphoribosyltransferase (EC 2.4.2.10). Genes: pyrE (ESP62_006480, A0A641AUA3)
  orotidine 5'-phosphate + diphosphate = orotate + 5-phospho-alpha-D-ribose 1-diphosphate [RHEA:10380]
Step 2 of 2: orotidine-5'-phosphate decarboxylase (EC 4.1.1.23). Genes: pyrF (ESP62_012100, A0A641AK16)
  orotidine 5'-phosphate + H(+) = UMP + CO2 [RHEA:11596]

Pathway: UMP biosynthesis via de novo pathway (pyrimidine metabolism) in Aeromicrobium fastidiosum.
